FoF1-type ATP synthase in Polynucleobacter asymbioticus QLW-P1DMWA-1

Genome GCF_000016345.1 (Betaproteobacteria); 9 of 12 orthologous groups present.

- AtpA, FoF1-type ATP synthase, alpha subunit (COG0056; EC 7.1.2.2): PNUC_RS00120 (WP_011901872.1, 513 aa)
  ATP + H2O + 4 H(+)(in) = ADP + phosphate + 5 H(+)(out)
- AtpD, FoF1-type ATP synthase, beta subunit (COG0055; EC 7.1.2.2): PNUC_RS00130 (WP_011901874.1, 466 aa)
  ATP + H2O + 4 H(+)(in) = ADP + phosphate + 5 H(+)(out)
- AtpG, FoF1-type ATP synthase, gamma subunit (COG0224; EC 7.1.2.2): PNUC_RS00125 (WP_011901873.1, 289 aa)
  ATP + H2O + 4 H(+)(in) = ADP + phosphate + 5 H(+)(out)
- AtpH, FoF1-type ATP synthase, delta subunit (COG0712; EC 7.1.2.2): PNUC_RS00115 (WP_011901871.1, 178 aa)
  ATP + H2O + 4 H(+)(in) = ADP + phosphate + 5 H(+)(out)
- AtpC, FoF1-type ATP synthase, epsilon subunit (COG0355; EC 7.1.2.2): PNUC_RS00135 (WP_011901875.1, 138 aa)
  ATP + H2O + 4 H(+)(in) = ADP + phosphate + 5 H(+)(out)
- AtpB, FoF1-type ATP synthase, membrane subunit a (COG0356; EC 7.1.2.2): PNUC_RS00100 (WP_011901868.1, 291 aa)
  ATP + H2O + 4 H(+)(in) = ADP + phosphate + 5 H(+)(out)
- AtpF, FoF1-type ATP synthase, membrane subunit b or b' (COG0711; EC 7.1.2.2): PNUC_RS00110 (WP_011901870.1, 156 aa)
  ATP + H2O + 4 H(+)(in) = ADP + phosphate + 5 H(+)(out)
- AtpE, FoF1-type ATP synthase, membrane subunit c/Archaeal/vacuolar-type H+-ATPase, subunit K (COG0636; EC 7.1.2.2): PNUC_RS00105 (WP_011901869.1, 88 aa)
  ATP + H2O + 4 H(+)(in) = ADP + phosphate + 5 H(+)(out)
- AtpI, FoF1-type ATP synthase accessory protein AtpI (COG3312; EC 7.1.2.2): PNUC_RS00095 (WP_011901867.1, 164 aa)
  ATP + H2O + 4 H(+)(in) = ADP + phosphate + 5 H(+)(out)
Not found in this genome: AtpZ (COG5336), Atp1 (COG5756), AtpR (COG5757)
